A KEGG organism pathway
Organism: Limimaricola variabilis (Prokaryotes > Bacteria > Alphaproteobacteria > Limimaricola)
Genes are placed on KEGG's reference pathway by orthology. The organism may not use every step.

## Reactions
- L-Tyrosine => L-Tyrosyl-tRNA(Tyr). ATP + L-Tyrosine + tRNA(Tyr) <=> AMP + Diphosphate + L-Tyrosyl-tRNA(Tyr) (R02918, EC 6.1.1.1). Catalysed by tyrosyl-tRNA synthetase: tyrS (T8T21_04680).
- L-Alanine => L-Alanyl-tRNA. ATP + L-Alanine + tRNA(Ala) <=> AMP + Diphosphate + L-Alanyl-tRNA (R03038, EC 6.1.1.7). Catalysed by alanyl-tRNA synthetase: alaS (T8T21_03305).
- L-Arginine => L-Arginyl-tRNA(Arg). ATP + L-Arginine + tRNA(Arg) <=> AMP + Diphosphate + L-Arginyl-tRNA(Arg) (R03646, EC 6.1.1.19). Catalysed by arginyl-tRNA synthetase: argS (T8T21_03075).
- L-Asparaginyl-tRNA(Asn) => L-Aspartyl-tRNA(Asn). L-Asparaginyl-tRNA(Asn) + L-Glutamate + Orthophosphate + ADP <=> L-Aspartyl-tRNA(Asn) + L-Glutamine + ATP + H2O (R04212, EC 6.3.5.6). Catalysed by aspartyl-tRNA(Asn)/glutamyl-tRNA(Gln) amidotransferase subunit A: T8T21_12155, gatA (T8T21_14065), T8T21_00260; aspartyl-tRNA(Asn)/glutamyl-tRNA(Gln) amidotransferase subunit B: gatB (T8T21_06575); aspartyl-tRNA(Asn)/glutamyl-tRNA(Gln) amidotransferase subunit C: gatC (T8T21_14060).
- L-Cysteine => L-Cysteinyl-tRNA(Cys). ATP + L-Cysteine + tRNA(Cys) <=> AMP + Diphosphate + L-Cysteinyl-tRNA(Cys) (R03650, EC 6.1.1.16). Catalysed by cysteinyl-tRNA synthetase: cysS (T8T21_05150).
- Glutaminyl-tRNA => L-Glutamyl-tRNA(Gln). Glutaminyl-tRNA + L-Glutamate + Orthophosphate + ADP <=> L-Glutamyl-tRNA(Gln) + L-Glutamine + ATP + H2O (R03905, EC 6.3.5.7). Catalysed by aspartyl-tRNA(Asn)/glutamyl-tRNA(Gln) amidotransferase subunit A: T8T21_12155, gatA, T8T21_00260; aspartyl-tRNA(Asn)/glutamyl-tRNA(Gln) amidotransferase subunit B: gatB; aspartyl-tRNA(Asn)/glutamyl-tRNA(Gln) amidotransferase subunit C: gatC.
- Glycine => Glycyl-tRNA(Gly). ATP + Glycine + tRNA(Gly) <=> AMP + Diphosphate + Glycyl-tRNA(Gly) (R03654, EC 6.1.1.14). Catalysed by glycyl-tRNA synthetase alpha chain: T8T21_07505; glycyl-tRNA synthetase beta chain: glyS (T8T21_07495).
- L-Histidine => L-Histidyl-tRNA(His). ATP + L-Histidine + tRNA(His) <=> AMP + Diphosphate + L-Histidyl-tRNA(His) (R03655, EC 6.1.1.21). Catalysed by histidyl-tRNA synthetase: hisS (T8T21_09115).
- L-Isoleucine => L-Isoleucyl-tRNA(Ile). ATP + L-Isoleucine + tRNA(Ile) <=> AMP + Diphosphate + L-Isoleucyl-tRNA(Ile) (R03656, EC 6.1.1.5). Catalysed by isoleucyl-tRNA synthetase: ileS (T8T21_13710).
- L-Leucine => L-Leucyl-tRNA. ATP + L-Leucine + tRNA(Leu) <=> AMP + Diphosphate + L-Leucyl-tRNA (R03657, EC 6.1.1.4). Catalysed by leucyl-tRNA synthetase: leuS (T8T21_10435).
- L-Lysine => L-Lysyl-tRNA. ATP + L-Lysine + tRNA(Lys) <=> AMP + Diphosphate + L-Lysyl-tRNA (R03658, EC 6.1.1.6). Catalysed by lysyl-tRNA synthetase, class I: T8T21_15360.
- L-Methionine => L-Methionyl-tRNA. ATP + L-Methionine + tRNA(Met) <=> AMP + Diphosphate + L-Methionyl-tRNA (R03659, EC 6.1.1.10). Catalysed by methionyl-tRNA synthetase: metG (T8T21_08255).
- L-Methionyl-tRNA + 10-Formyltetrahydrofolate <=> Tetrahydrofolate + N-Formylmethionyl-tRNA (R03940, EC 2.1.2.9). Catalysed by methionyl-tRNA formyltransferase: fmt (T8T21_12105).
- L-Phenylalanine => L-Phenylalanyl-tRNA(Phe). ATP + L-Phenylalanine + tRNA(Phe) <=> AMP + Diphosphate + L-Phenylalanyl-tRNA(Phe) (R03660, EC 6.1.1.20). Catalysed by phenylalanyl-tRNA synthetase alpha chain: pheS (T8T21_13225); phenylalanyl-tRNA synthetase beta chain: pheT (T8T21_13235).
- L-Proline => L-Prolyl-tRNA(Pro). ATP + L-Proline + tRNA(Pro) <=> AMP + Diphosphate + L-Prolyl-tRNA(Pro) (R03661, EC 6.1.1.15). Catalysed by prolyl-tRNA synthetase: T8T21_07765.
- L-Serine => L-Seryl-tRNA(Ser). ATP + L-Serine + tRNA(Ser) <=> AMP + Diphosphate + L-Seryl-tRNA(Ser) (R03662, EC 6.1.1.11). Catalysed by seryl-tRNA synthetase: serS (T8T21_05360).
- L-Threonine => L-Threonyl-tRNA(Thr). ATP + L-Threonine + tRNA(Thr) <=> AMP + Diphosphate + L-Threonyl-tRNA(Thr) (R03663, EC 6.1.1.3). Catalysed by threonyl-tRNA synthetase: thrS (T8T21_07655).
- L-Tryptophan => L-Tryptophanyl-tRNA(Trp). ATP + L-Tryptophan + tRNA(Trp) <=> AMP + Diphosphate + L-Tryptophanyl-tRNA(Trp) (R03664, EC 6.1.1.2). Catalysed by tryptophanyl-tRNA synthetase: trpS (T8T21_09305).
- L-Valine => L-Valyl-tRNA(Val). ATP + L-Valine + tRNA(Val) <=> AMP + Diphosphate + L-Valyl-tRNA(Val) (R03665, EC 6.1.1.9). Catalysed by valyl-tRNA synthetase: T8T21_07630.
- L-Aspartate => L-Aspartyl-tRNA(Asp). tRNA(Asp) + L-Aspartate + ATP <=> L-Aspartyl-tRNA(Asp) + Diphosphate + AMP (R05577, EC 6.1.1.12). Catalysed by aspartyl-tRNA synthetase: aspS (T8T21_15600).
- L-Glutamate => L-Glutamyl-tRNA(Glu). tRNA(Glu) + L-Glutamate + ATP <=> L-Glutamyl-tRNA(Glu) + Diphosphate + AMP (R05578, EC 6.1.1.17). Catalysed by glutamyl-tRNA synthetase: gltX (T8T21_15305), gltX (T8T21_01235).
- L-Serine => L-Seryl-tRNA(Sec). ATP + L-Serine + tRNA(Sec) <=> AMP + Diphosphate + L-Seryl-tRNA(Sec) (R08218, EC 6.1.1.11). Catalysed by seryl-tRNA synthetase: serS.

## Other genes on the map
- T8T21_09510: tRNA-Ala [K14218]
- T8T21_02155: tRNA-Ala [K14218]
- T8T21_20685: tRNA-Ala [K14218]
- T8T21_10035: tRNA-Ala [K14218]
- T8T21_12780: tRNA-Ala [K14218]
- T8T21_03405: tRNA-Arg [K14219]
- T8T21_07380: tRNA-Leu [K14228]
- T8T21_14165: tRNA-Met [K14230]
- T8T21_01335: tRNA-Pro [K14232]
- T8T21_01525: tRNA-Ser [K14233]
- T8T21_14580: tRNA-Thr [K14234]
- T8T21_12300: tRNA-Trp [K14235]

Name of this pathway: Aminoacyl-tRNA biosynthesis - Limimaricola variabilis
KEGG pathway lvr00970
Class: Genetic Information Processing > Translation
